Organism: Oryza sativa Indica Group
Source: PlantRegMap
Method: promoter scan with the factor's binding motif, no further support

Genes with the motif in their promoter (1128):
BGIOSGA000032, BGIOSGA000040, BGIOSGA000065, BGIOSGA000095, BGIOSGA000109, BGIOSGA000197, BGIOSGA000198, BGIOSGA000278, BGIOSGA000294, BGIOSGA000318, BGIOSGA000361, BGIOSGA000370, BGIOSGA000383, BGIOSGA000395, BGIOSGA000402, BGIOSGA000446, BGIOSGA000500, BGIOSGA000558, BGIOSGA000604, BGIOSGA000606, BGIOSGA000778, BGIOSGA000799, BGIOSGA000859, BGIOSGA001044, BGIOSGA001082,
BGIOSGA001138, BGIOSGA001142, BGIOSGA001251, BGIOSGA001260, BGIOSGA001261, BGIOSGA001353, BGIOSGA001383, BGIOSGA001396, BGIOSGA001399, BGIOSGA001400, BGIOSGA001401, BGIOSGA001478, BGIOSGA001527, BGIOSGA001533, BGIOSGA001550, BGIOSGA001570, BGIOSGA001597, BGIOSGA001619, BGIOSGA001624, BGIOSGA001634, BGIOSGA001635, BGIOSGA001643, BGIOSGA001661, BGIOSGA001683, BGIOSGA001687,
BGIOSGA001700, BGIOSGA001797, BGIOSGA001815, BGIOSGA001818, BGIOSGA001843, BGIOSGA001858, BGIOSGA001863, BGIOSGA001890, BGIOSGA001920, BGIOSGA001923, BGIOSGA001946, BGIOSGA001952, BGIOSGA001969, BGIOSGA001975, BGIOSGA002018, BGIOSGA002051, BGIOSGA002056, BGIOSGA002077, BGIOSGA002085, BGIOSGA002105, BGIOSGA002297, BGIOSGA002308, BGIOSGA002327, BGIOSGA002341, BGIOSGA002348,
BGIOSGA002355, BGIOSGA002366, BGIOSGA002445, BGIOSGA002468, BGIOSGA002498, BGIOSGA002518, BGIOSGA002551, BGIOSGA002589, BGIOSGA002604, BGIOSGA002652, BGIOSGA002672, BGIOSGA002811, BGIOSGA002812, BGIOSGA002814, BGIOSGA002829, BGIOSGA002851, BGIOSGA002883, BGIOSGA002895, BGIOSGA002990, BGIOSGA003018, BGIOSGA003091, BGIOSGA003096, BGIOSGA003097, BGIOSGA003127, BGIOSGA003158,
BGIOSGA003181, BGIOSGA003219, BGIOSGA003270, BGIOSGA003301, BGIOSGA003391, BGIOSGA003428, BGIOSGA003462, BGIOSGA003534, BGIOSGA003545, BGIOSGA003566, BGIOSGA003569, BGIOSGA003593, BGIOSGA003616, BGIOSGA003634, BGIOSGA003658, BGIOSGA003691, BGIOSGA003727, BGIOSGA003783, BGIOSGA003784, BGIOSGA003833, BGIOSGA003886, BGIOSGA003898, BGIOSGA003937, BGIOSGA003962, BGIOSGA004004,
BGIOSGA004038, BGIOSGA004163, BGIOSGA004172, BGIOSGA004201, BGIOSGA004254, BGIOSGA004298, BGIOSGA004466, BGIOSGA004534, BGIOSGA004589, BGIOSGA004619, BGIOSGA004722, BGIOSGA004832, BGIOSGA004851, BGIOSGA004860, BGIOSGA004864, BGIOSGA004947, BGIOSGA004961, BGIOSGA004983, BGIOSGA005001, BGIOSGA005010, BGIOSGA005023, BGIOSGA005101, BGIOSGA005122, BGIOSGA005259, BGIOSGA005262,
BGIOSGA005281, BGIOSGA005318, BGIOSGA005320, BGIOSGA005338, BGIOSGA005376, BGIOSGA005385, BGIOSGA005474, BGIOSGA005515, BGIOSGA005529, BGIOSGA005605, BGIOSGA005615, BGIOSGA005637, BGIOSGA005639, BGIOSGA005664, BGIOSGA005721, BGIOSGA005779, BGIOSGA005790, BGIOSGA005886, BGIOSGA005914, BGIOSGA005915, BGIOSGA005925, BGIOSGA005954, BGIOSGA005957, BGIOSGA005970, BGIOSGA006065,
BGIOSGA006098, BGIOSGA006170, BGIOSGA006332, BGIOSGA006354, BGIOSGA006384, BGIOSGA006525, BGIOSGA006528, BGIOSGA006569, BGIOSGA006581, BGIOSGA006679, BGIOSGA006687, BGIOSGA006703, BGIOSGA006741, BGIOSGA006749, BGIOSGA006793, BGIOSGA006825, BGIOSGA006863, BGIOSGA006874, BGIOSGA006877, BGIOSGA006896, BGIOSGA006915, BGIOSGA006919, BGIOSGA006933, BGIOSGA006947, BGIOSGA007001,
BGIOSGA007023, BGIOSGA007032, BGIOSGA007069, BGIOSGA007076, BGIOSGA007147, BGIOSGA007206, BGIOSGA007253, BGIOSGA007337, BGIOSGA007402, BGIOSGA007461, BGIOSGA007556, BGIOSGA007557, BGIOSGA007578, BGIOSGA007615, BGIOSGA007641, BGIOSGA007652, BGIOSGA007692, BGIOSGA007699, BGIOSGA007700, BGIOSGA007719, BGIOSGA007725, BGIOSGA007760, BGIOSGA007766, BGIOSGA007814, BGIOSGA007837,
BGIOSGA007868, BGIOSGA007880, BGIOSGA007944, BGIOSGA007988, BGIOSGA008071, BGIOSGA008112, BGIOSGA008159, BGIOSGA008197, BGIOSGA008234, BGIOSGA008276, BGIOSGA008320, BGIOSGA008350, BGIOSGA008351, BGIOSGA008358, BGIOSGA008363, BGIOSGA008407, BGIOSGA008413, BGIOSGA008463, BGIOSGA008464, BGIOSGA008484, BGIOSGA008583, BGIOSGA008640, BGIOSGA008695, BGIOSGA008791, BGIOSGA008891,
BGIOSGA008892, BGIOSGA008893, BGIOSGA008922, BGIOSGA008939, BGIOSGA008978, BGIOSGA009094, BGIOSGA009157, BGIOSGA009169, BGIOSGA009223, BGIOSGA009228, BGIOSGA009262, BGIOSGA009321, BGIOSGA009324, BGIOSGA009400, BGIOSGA009423, BGIOSGA009424, BGIOSGA009459, BGIOSGA009461, BGIOSGA009470, BGIOSGA009486, BGIOSGA009558, BGIOSGA009567, BGIOSGA009569, BGIOSGA009637, BGIOSGA009647,
BGIOSGA009749, BGIOSGA009896, BGIOSGA009916, BGIOSGA009970, BGIOSGA010056, BGIOSGA010070, BGIOSGA010179, BGIOSGA010319, BGIOSGA010320, BGIOSGA010350, BGIOSGA010450, BGIOSGA010463, BGIOSGA010497, BGIOSGA010553, BGIOSGA010567, BGIOSGA010614, BGIOSGA010652, BGIOSGA010677, BGIOSGA010696, BGIOSGA010700, BGIOSGA010725, BGIOSGA010727, BGIOSGA010814, BGIOSGA010935, BGIOSGA011029,
BGIOSGA011030, BGIOSGA011041, BGIOSGA011141, BGIOSGA011204, BGIOSGA011253, BGIOSGA011260, BGIOSGA011279, BGIOSGA011318, BGIOSGA011362, BGIOSGA011377, BGIOSGA011432, BGIOSGA011447, BGIOSGA011488, BGIOSGA011559, BGIOSGA011612, BGIOSGA011699, BGIOSGA011777, BGIOSGA011794, BGIOSGA011806, BGIOSGA011955, BGIOSGA012003, BGIOSGA012035, BGIOSGA012069, BGIOSGA012111, BGIOSGA012145,
BGIOSGA012190, BGIOSGA012199, BGIOSGA012237, BGIOSGA012285, BGIOSGA012288, BGIOSGA012295, BGIOSGA012302, BGIOSGA012348, BGIOSGA012383, BGIOSGA012432, BGIOSGA012641, BGIOSGA012685, BGIOSGA012689, BGIOSGA012704, BGIOSGA012733, BGIOSGA012743, BGIOSGA012778, BGIOSGA012790, BGIOSGA012797, BGIOSGA012820, BGIOSGA012849, BGIOSGA012855, BGIOSGA012864, BGIOSGA012887, BGIOSGA012922,
BGIOSGA012949, BGIOSGA013084, BGIOSGA013129, BGIOSGA013185, BGIOSGA013231, BGIOSGA013289, BGIOSGA013327, BGIOSGA013341, BGIOSGA013393, BGIOSGA013405, BGIOSGA013463, BGIOSGA013556, BGIOSGA013622, BGIOSGA013638, BGIOSGA013679, BGIOSGA013734, BGIOSGA013768, BGIOSGA013813, BGIOSGA013833, BGIOSGA013857, BGIOSGA013883, BGIOSGA013884, BGIOSGA014066, BGIOSGA014100, BGIOSGA014111,
BGIOSGA014121, BGIOSGA014214, BGIOSGA014352, BGIOSGA014461, BGIOSGA014568, BGIOSGA014570, BGIOSGA014573, BGIOSGA014574, BGIOSGA014623, BGIOSGA014665, BGIOSGA014674, BGIOSGA014737, BGIOSGA014748, BGIOSGA014770, BGIOSGA014786, BGIOSGA014791, BGIOSGA014869, BGIOSGA015047, BGIOSGA015058, BGIOSGA015082, BGIOSGA015123, BGIOSGA015155, BGIOSGA015168, BGIOSGA015170, BGIOSGA015173,
BGIOSGA015307, BGIOSGA015322, BGIOSGA015335, BGIOSGA015346, BGIOSGA015348, BGIOSGA015349, BGIOSGA015353, BGIOSGA015428, BGIOSGA015485, BGIOSGA015508, BGIOSGA015536, BGIOSGA015542, BGIOSGA015606, BGIOSGA015612, BGIOSGA015626, BGIOSGA015637, BGIOSGA015658, BGIOSGA015691, BGIOSGA015726, BGIOSGA015741, BGIOSGA015743, BGIOSGA015762, BGIOSGA015945, BGIOSGA015949, BGIOSGA016010,
BGIOSGA016018, BGIOSGA016147, BGIOSGA016171, BGIOSGA016218, BGIOSGA016221, BGIOSGA016229, BGIOSGA016235, BGIOSGA016239, BGIOSGA016245, BGIOSGA016263, BGIOSGA016289, BGIOSGA016312, BGIOSGA016338, BGIOSGA016389, BGIOSGA016454, BGIOSGA016520, BGIOSGA016620, BGIOSGA016670, BGIOSGA016743, BGIOSGA016828, BGIOSGA016878, BGIOSGA016965, BGIOSGA016966, BGIOSGA017017, BGIOSGA017039,
BGIOSGA017085, BGIOSGA017090, BGIOSGA017189, BGIOSGA017226, BGIOSGA017241, BGIOSGA017244, BGIOSGA017262, BGIOSGA017273, BGIOSGA017277, BGIOSGA017287, BGIOSGA017462, BGIOSGA017510, BGIOSGA017517, BGIOSGA017519, BGIOSGA017590, BGIOSGA017601, BGIOSGA017668, BGIOSGA017673, BGIOSGA017675, BGIOSGA017739, BGIOSGA017756, BGIOSGA017757, BGIOSGA017825, BGIOSGA017829, BGIOSGA017847,
BGIOSGA017871, BGIOSGA017887, BGIOSGA017894, BGIOSGA017918, BGIOSGA018030, BGIOSGA018039, BGIOSGA018106, BGIOSGA018144, BGIOSGA018168, BGIOSGA018212, BGIOSGA018223, BGIOSGA018262, BGIOSGA018329, BGIOSGA018330, BGIOSGA018423, BGIOSGA018493, BGIOSGA018512, BGIOSGA018529, BGIOSGA018531, BGIOSGA018532, BGIOSGA018537, BGIOSGA018582, BGIOSGA018586, BGIOSGA018587, BGIOSGA018590,
BGIOSGA018672, BGIOSGA018677, BGIOSGA018717, BGIOSGA018731, BGIOSGA018763, BGIOSGA018765, BGIOSGA018778, BGIOSGA018797, BGIOSGA018800, BGIOSGA018832, BGIOSGA018904, BGIOSGA018926, BGIOSGA018929, BGIOSGA018931, BGIOSGA018955, BGIOSGA018957, BGIOSGA018973, BGIOSGA018975, BGIOSGA019042, BGIOSGA019052, BGIOSGA019067, BGIOSGA019091, BGIOSGA019113, BGIOSGA019153, BGIOSGA019165,
BGIOSGA019225, BGIOSGA019231, BGIOSGA019239, BGIOSGA019306, BGIOSGA019348, BGIOSGA019354, BGIOSGA019358, BGIOSGA019371, BGIOSGA019407, BGIOSGA019421, BGIOSGA019471, BGIOSGA019504, BGIOSGA019538, BGIOSGA019574, BGIOSGA019629, BGIOSGA019644, BGIOSGA019645, BGIOSGA019647, BGIOSGA019672, BGIOSGA019691, BGIOSGA019728, BGIOSGA019739, BGIOSGA019758, BGIOSGA019774, BGIOSGA019791,
BGIOSGA019792, BGIOSGA019817, BGIOSGA019835, BGIOSGA019977, BGIOSGA019983, BGIOSGA020125, BGIOSGA020170, BGIOSGA020181, BGIOSGA020208, BGIOSGA020324, BGIOSGA020333, BGIOSGA020410, BGIOSGA020504, BGIOSGA020512, BGIOSGA020537, BGIOSGA020547, BGIOSGA020561, BGIOSGA020600, BGIOSGA020615, BGIOSGA020636, BGIOSGA020659, BGIOSGA020684, BGIOSGA020723, BGIOSGA020733, BGIOSGA020739,
BGIOSGA020744, BGIOSGA020762, BGIOSGA020800, BGIOSGA020802, BGIOSGA020805, BGIOSGA020842, BGIOSGA020861, BGIOSGA020865, BGIOSGA020903, BGIOSGA020988, BGIOSGA021108, BGIOSGA021115, BGIOSGA021136, BGIOSGA021161, BGIOSGA021319, BGIOSGA021321, BGIOSGA021335, BGIOSGA021348, BGIOSGA021366, BGIOSGA021380, BGIOSGA021416, BGIOSGA021420, BGIOSGA021451, BGIOSGA021543, BGIOSGA021559,
BGIOSGA021570, BGIOSGA021628, BGIOSGA021631, BGIOSGA021646, BGIOSGA021678, BGIOSGA021744, BGIOSGA021763, BGIOSGA021834, BGIOSGA021854, BGIOSGA021859, BGIOSGA021897, BGIOSGA021922, BGIOSGA021934, BGIOSGA021936, BGIOSGA021955, BGIOSGA021977, BGIOSGA022009, BGIOSGA022093, BGIOSGA022148, BGIOSGA022173, BGIOSGA022182, BGIOSGA022196, BGIOSGA022252, BGIOSGA022307, BGIOSGA022308,
BGIOSGA022323, BGIOSGA022340, BGIOSGA022344, BGIOSGA022353, BGIOSGA022366, BGIOSGA022385, BGIOSGA022397, BGIOSGA022511, BGIOSGA022641, BGIOSGA022659, BGIOSGA022746, BGIOSGA022898, BGIOSGA022910, BGIOSGA023002, BGIOSGA023022, BGIOSGA023039, BGIOSGA023043, BGIOSGA023089, BGIOSGA023096, BGIOSGA023099, BGIOSGA023131, BGIOSGA023307, BGIOSGA023388, BGIOSGA023455, BGIOSGA023526,
BGIOSGA023573, BGIOSGA023574, BGIOSGA023602, BGIOSGA023639, BGIOSGA023673, BGIOSGA023691, BGIOSGA023756, BGIOSGA023796, BGIOSGA023812, BGIOSGA023856, BGIOSGA023877, BGIOSGA023899, BGIOSGA023902, BGIOSGA023950, BGIOSGA023976, BGIOSGA024053, BGIOSGA024098, BGIOSGA024104, BGIOSGA024133, BGIOSGA024161, BGIOSGA024165, BGIOSGA024169, BGIOSGA024181, BGIOSGA024231, BGIOSGA024238,
BGIOSGA024310, BGIOSGA024334, BGIOSGA024366, BGIOSGA024385, BGIOSGA024415, BGIOSGA024471, BGIOSGA024496, BGIOSGA024543, BGIOSGA024589, BGIOSGA024610, BGIOSGA024612, BGIOSGA024613, BGIOSGA024631, BGIOSGA024652, BGIOSGA024860, BGIOSGA024880, BGIOSGA024898, BGIOSGA025012, BGIOSGA025031, BGIOSGA025053, BGIOSGA025127, BGIOSGA025164, BGIOSGA025171, BGIOSGA025198, BGIOSGA025210,
BGIOSGA025257, BGIOSGA025260, BGIOSGA025275, BGIOSGA025312, BGIOSGA025316, BGIOSGA025346, BGIOSGA025483, BGIOSGA025493, BGIOSGA025504, BGIOSGA025561, BGIOSGA025586, BGIOSGA025640, BGIOSGA025668, BGIOSGA025703, BGIOSGA025742, BGIOSGA025758, BGIOSGA025775, BGIOSGA025792, BGIOSGA025805, BGIOSGA025845, BGIOSGA025929, BGIOSGA025949, BGIOSGA025955, BGIOSGA026125, BGIOSGA026182,
BGIOSGA026214, BGIOSGA026224, BGIOSGA026229, BGIOSGA026257, BGIOSGA026415, BGIOSGA026444, BGIOSGA026493, BGIOSGA026556, BGIOSGA026623, BGIOSGA026624, BGIOSGA026660, BGIOSGA026681, BGIOSGA026686, BGIOSGA026734, BGIOSGA026752, BGIOSGA026771, BGIOSGA026778, BGIOSGA026857, BGIOSGA026934, BGIOSGA026942, BGIOSGA027040, BGIOSGA027148, BGIOSGA027149, BGIOSGA027169, BGIOSGA027179,
BGIOSGA027205, BGIOSGA027271, BGIOSGA027312, BGIOSGA027327, BGIOSGA027328, BGIOSGA027434, BGIOSGA027452, BGIOSGA027474, BGIOSGA027489, BGIOSGA027519, BGIOSGA027525, BGIOSGA027531, BGIOSGA027561, BGIOSGA027585, BGIOSGA027600, BGIOSGA027620, BGIOSGA027671, BGIOSGA027676, BGIOSGA027716, BGIOSGA027742, BGIOSGA027758, BGIOSGA027765, BGIOSGA027785, BGIOSGA027846, BGIOSGA027847,
BGIOSGA027860, BGIOSGA027874, BGIOSGA027875, BGIOSGA027898, BGIOSGA027908, BGIOSGA027974, BGIOSGA028060, BGIOSGA028070, BGIOSGA028099, BGIOSGA028135, BGIOSGA028144, BGIOSGA028145, BGIOSGA028149, BGIOSGA028318, BGIOSGA028362, BGIOSGA028366, BGIOSGA028474, BGIOSGA028506, BGIOSGA028507, BGIOSGA028614, BGIOSGA028905, BGIOSGA028918, BGIOSGA028978, BGIOSGA028991, BGIOSGA029015,
BGIOSGA029032, BGIOSGA029075, BGIOSGA029102, BGIOSGA029136, BGIOSGA029161, BGIOSGA029173, BGIOSGA029179, BGIOSGA029183, BGIOSGA029235, BGIOSGA029259, BGIOSGA029262, BGIOSGA029287, BGIOSGA029291, BGIOSGA029293, BGIOSGA029346, BGIOSGA029347, BGIOSGA029366, BGIOSGA029422, BGIOSGA029464, BGIOSGA029478, BGIOSGA029502, BGIOSGA029614, BGIOSGA029684, BGIOSGA029737, BGIOSGA029738,
BGIOSGA029852, BGIOSGA029858, BGIOSGA029873, BGIOSGA029924, BGIOSGA029925, BGIOSGA029949, BGIOSGA030034, BGIOSGA030038, BGIOSGA030064, BGIOSGA030067, BGIOSGA030129, BGIOSGA030228, BGIOSGA030236, BGIOSGA030262, BGIOSGA030371, BGIOSGA030373, BGIOSGA030404, BGIOSGA030428, BGIOSGA030441, BGIOSGA030503, BGIOSGA030508, BGIOSGA030513, BGIOSGA030521, BGIOSGA030526, BGIOSGA030571,
BGIOSGA030593, BGIOSGA030692, BGIOSGA030707, BGIOSGA030842, BGIOSGA030892, BGIOSGA030945, BGIOSGA030957, BGIOSGA030980, BGIOSGA031027, BGIOSGA031030, BGIOSGA031037, BGIOSGA031064, BGIOSGA031071, BGIOSGA031079, BGIOSGA031097, BGIOSGA031137, BGIOSGA031160, BGIOSGA031165, BGIOSGA031199, BGIOSGA031237, BGIOSGA031249, BGIOSGA031250, BGIOSGA031272, BGIOSGA031278, BGIOSGA031375,
BGIOSGA031401, BGIOSGA031438, BGIOSGA031454, BGIOSGA031486, BGIOSGA031500, BGIOSGA031536, BGIOSGA031582, BGIOSGA031590, BGIOSGA031611, BGIOSGA031612, BGIOSGA031639, BGIOSGA031643, BGIOSGA031645, BGIOSGA031750, BGIOSGA031751, BGIOSGA031805, BGIOSGA031838, BGIOSGA031886, BGIOSGA031889, BGIOSGA031974, BGIOSGA031984, BGIOSGA031987, BGIOSGA032054, BGIOSGA032107, BGIOSGA032134,
BGIOSGA032136, BGIOSGA032152, BGIOSGA032189, BGIOSGA032248, BGIOSGA032250, BGIOSGA032308, BGIOSGA032463, BGIOSGA032540, BGIOSGA032541, BGIOSGA032542, BGIOSGA032553, BGIOSGA032644, BGIOSGA032661, BGIOSGA032680, BGIOSGA032681, BGIOSGA032698, BGIOSGA032712, BGIOSGA032794, BGIOSGA032801, BGIOSGA032831, BGIOSGA032858, BGIOSGA032864, BGIOSGA032873, BGIOSGA032915, BGIOSGA032945,
BGIOSGA032954, BGIOSGA032982, BGIOSGA032999, BGIOSGA033004, BGIOSGA033013, BGIOSGA033075, BGIOSGA033115, BGIOSGA033122, BGIOSGA033169, BGIOSGA033210, BGIOSGA033241, BGIOSGA033254, BGIOSGA033261, BGIOSGA033262, BGIOSGA033282, BGIOSGA033286, BGIOSGA033320, BGIOSGA033389, BGIOSGA033405, BGIOSGA033474, BGIOSGA033477, BGIOSGA033485, BGIOSGA033558, BGIOSGA033629, BGIOSGA033660,
BGIOSGA033666, BGIOSGA033667, BGIOSGA033685, BGIOSGA033686, BGIOSGA033702, BGIOSGA033713, BGIOSGA033735, BGIOSGA033760, BGIOSGA033783, BGIOSGA033834, BGIOSGA033845, BGIOSGA033888, BGIOSGA033954, BGIOSGA033965, BGIOSGA033992, BGIOSGA034047, BGIOSGA034048, BGIOSGA034088, BGIOSGA034101, BGIOSGA034122, BGIOSGA034124, BGIOSGA034136, BGIOSGA034142, BGIOSGA034143, BGIOSGA034222,
BGIOSGA034314, BGIOSGA034315, BGIOSGA034356, BGIOSGA034378, BGIOSGA034387, BGIOSGA034389, BGIOSGA034392, BGIOSGA034403, BGIOSGA034412, BGIOSGA034417, BGIOSGA034426, BGIOSGA034429, BGIOSGA034443, BGIOSGA034532, BGIOSGA034576, BGIOSGA034604, BGIOSGA034762, BGIOSGA034815, BGIOSGA034831, BGIOSGA034832, BGIOSGA034858, BGIOSGA034895, BGIOSGA034925, BGIOSGA034960, BGIOSGA035028,
BGIOSGA035031, BGIOSGA035041, BGIOSGA035049, BGIOSGA035057, BGIOSGA035066, BGIOSGA035147, BGIOSGA035148, BGIOSGA035156, BGIOSGA035197, BGIOSGA035202, BGIOSGA035217, BGIOSGA035263, BGIOSGA035277, BGIOSGA035369, BGIOSGA035465, BGIOSGA035524, BGIOSGA035525, BGIOSGA035540, BGIOSGA035586, BGIOSGA035864, BGIOSGA035907, BGIOSGA035919, BGIOSGA036030, BGIOSGA036031, BGIOSGA036046,
BGIOSGA036087, BGIOSGA036118, BGIOSGA036146, BGIOSGA036181, BGIOSGA036213, BGIOSGA036289, BGIOSGA036291, BGIOSGA036292, BGIOSGA036338, BGIOSGA036359, BGIOSGA036363, BGIOSGA036469, BGIOSGA036493, BGIOSGA036509, BGIOSGA036552, BGIOSGA036583, BGIOSGA036651, BGIOSGA036681, BGIOSGA036784, BGIOSGA036787, BGIOSGA036881, BGIOSGA036959, BGIOSGA037047, BGIOSGA037051, BGIOSGA037125,
BGIOSGA037126, BGIOSGA037147, BGIOSGA037188, BGIOSGA037198, BGIOSGA037220, BGIOSGA037254, BGIOSGA037276, BGIOSGA037305, BGIOSGA037308, BGIOSGA037322, BGIOSGA037338, BGIOSGA037368, BGIOSGA037376, BGIOSGA037377, BGIOSGA037411, BGIOSGA037433, BGIOSGA037482, BGIOSGA037493, BGIOSGA037499, BGIOSGA037517, BGIOSGA037530, BGIOSGA037561, BGIOSGA037563, BGIOSGA037576, BGIOSGA037597,
BGIOSGA037604, BGIOSGA037630, BGIOSGA037632, BGIOSGA037740, BGIOSGA037759, BGIOSGA037768, BGIOSGA037796, BGIOSGA037800, BGIOSGA037803, BGIOSGA037906, BGIOSGA038028, BGIOSGA038030, BGIOSGA038032, BGIOSGA038044, BGIOSGA038115, BGIOSGA038188, BGIOSGA038197, BGIOSGA038204, BGIOSGA038257, BGIOSGA038265, BGIOSGA038318, BGIOSGA038324, BGIOSGA038356, BGIOSGA038444, BGIOSGA038471,
BGIOSGA038713, BGIOSGA039054, BGIOSGA039549, BGIOSGA039637, BGIOSGA039685, BGIOSGA039725, BGIOSGA039729, BGIOSGA039760, BGIOSGA039773, BGIOSGA039973, BGIOSGA039978, BGIOSGA039979, BGIOSGA040014, BGIOSGA040086, BGIOSGA040172, BGIOSGA040274, BGIOSGA040294, BGIOSGA040309, BGIOSGA040314, BGIOSGA040330, BGIOSGA040398, BGIOSGA040430, BGIOSGA040502, BGIOSGA040520, BGIOSGA040538,
BGIOSGA040642, BGIOSGA040687, BGIOSGA040735

Regulon: BGIOSGA000780 targets
